A KEGG organism pathway
Organism: Mycobacterium kubicae (Prokaryotes > Bacteria > Actinomycetota > Mycobacterium)
Projected from a reference pathway through KEGG orthologs, so not all of it need apply to this organism.

[Reactions]
1-Hydroxymethylnaphthalene => 1-Naphthaldehyde. 1-Hydroxymethylnaphthalene + NAD+ <=> 1-Naphthaldehyde + NADH + H+ (R06917, EC 1.1.1.1). Catalysed by alcohol dehydrogenase: I2456_23770; S-(hydroxymethyl)glutathione dehydrogenase / alcohol dehydrogenase: I2456_25140; alcohol dehydrogenase, propanol-preferring: I2456_13500.
(2-Naphthyl)methanol => 2-Naphthaldehyde. (2-Naphthyl)methanol + NAD+ <=> 2-Naphthaldehyde + NADH + H+ (R06927, EC 1.1.1.1). Catalysed by alcohol dehydrogenase: I2456_23770; S-(hydroxymethyl)glutathione dehydrogenase / alcohol dehydrogenase: I2456_25140; alcohol dehydrogenase, propanol-preferring: I2456_13500.

The pathway described above: Naphthalene degradation - Mycobacterium kubicae
KEGG pathway mku00626
Class: Metabolism > Xenobiotics biodegradation and metabolism
